Organism: Longimycelium tulufanense. Proteins placed by automatic annotation (unreviewed entries).

Other members. Genes: GCM10012275_08940 (A0A8J3CCP8)

Pathway: methylamine degradation (one-carbon metabolism) in Longimycelium tulufanense.
